Enzyme classification > EC_1 oxidoreductases > EC_1.3 oxidoreductase acting on CH-CH group of donor
Petunia axillaris, MapMan bin assignment (PLAZA 5.0)

Identifier: 50.1.3
Parent bin: Enzyme classification > EC_1 oxidoreductases

Genes assigned to this bin (41):
Peaxi162Scf00020g01714, Peaxi162Scf00016g01946, Peaxi162Scf00688g00361, Peaxi162Scf00003g01221, Peaxi162Scf00889g00229, Peaxi162Scf00073g02117, Peaxi162Scf00156g00014, Peaxi162Scf00700g00151, Peaxi162Scf00688g00360, Peaxi162Scf00010g00147, Peaxi162Scf00970g00114, Peaxi162Scf00338g00419, Peaxi162Scf00036g00148, Peaxi162Scf00120g00814, Peaxi162Scf00408g00418, Peaxi162Scf00010g00148, Peaxi162Scf00961g00414, Peaxi162Scf00047g00084, Peaxi162Scf00011g01513, Peaxi162Scf00152g00028, Peaxi162Scf00615g00019, Peaxi162Scf00684g00231, Peaxi162Scf00046g00161, Peaxi162Scf00078g00246, Peaxi162Scf00527g00322,
Peaxi162Scf00688g00362, Peaxi162Scf01659g00006, Peaxi162Scf00970g00165, Peaxi162Scf00603g00213, Peaxi162Scf00060g00021, Peaxi162Scf00615g00004, Peaxi162Scf00185g01622, Peaxi162Scf00046g00147, Peaxi162Scf00169g00625, Peaxi162Scf00304g01121, Peaxi162Scf00169g00629, Peaxi162Scf01205g00023, Peaxi162Scf00046g00168, Peaxi162Scf00148g01211, Peaxi162Scf00078g00236, Peaxi162Scf00120g00102
